Organism: Xenopus tropicalis

Ligands in cell-cell communication lists:
1. postn: listed by ConnectomeDB2025; inferred from the human pair; PMID 36325910
2. sparc: listed by ConnectomeDB2025; inferred from the human pair; PMID 16670288
3. tgfbi: listed by ConnectomeDB2025; inferred from the human pair; PMID 36325910

Receptor: stab1